# Ubiquitin mediated proteolysis - Carlito syrichta (Philippine tarsier)
KEGG pathway csyr04120
Organism: Carlito syrichta (Philippine tarsier) (Eukaryotes > Animals > Mammals > Primates)
Projected from a reference pathway through KEGG orthologs, so not all of it need apply to this organism.
Class: Genetic Information Processing > Folding, sorting and degradation

Protein ubiquitination plays an important role in eukaryotic cellular processes. It mainly functions as a signal for 26S proteasome dependent protein degradation. The addition of ubiquitin to proteins being degraded is performed by a reaction cascade consisting of three enzymes, named E1 (ubiquitin activating enzyme), E2 (ubiquitin conjugating enzyme), and E3 (ubiquitin ligase). Each E3 has specificity to its substrate, or proteins to be targeted by ubiquitination. Many E3s are discovered in eukaryotes and they are classified into four types: HECT type, U-box type, single RING-finger type, and multi-subunit RING-finger type. Multi-subunit RING-finger E3s are exemplified by cullin-Rbx E3s and APC/C. They consist of a RING-finger-containing subunit (RBX1 or RBX2) that functions to bind E2s, a scaffold-like cullin molecule, adaptor proteins, and a target recognizing subunit that binds substrates.

Genes
  UBE2G1 (103249239): ubiquitin-conjugating enzyme E2 G1 [K10575; EC 2.3.2.23]
  UBOX5 (103249354): RING finger protein 37 isoform X2 [K10600; EC 2.3.2.27]
  DDB1 (103249427): DNA damage-binding protein 1 [K10610]
  PRPF19 (103249432): pre-mRNA-processing factor 19 [K10599; EC 2.3.2.27]
  103249485: ubiquitin-conjugating enzyme E2 R1-like [K02207; EC 2.3.2.23]
  STUB1 (103250087): E3 ubiquitin-protein ligase CHIP isoform X1 [K09561; EC 2.3.2.27]
  UBE2J2 (103250092): ubiquitin-conjugating enzyme E2 J2 isoform X1 [K04554; EC 2.3.2.23]
  PIAS4 (103250164): E3 SUMO-protein ligase PIAS4 [K16065; EC 2.3.2.27]
  FBXW8 (103250174): F-box/WD repeat-containing protein 8 [K10264]
  103250373: E3 ubiquitin-protein ligase Mdm2-like [K06643; EC 2.3.2.27]
  103250595: polyubiquitin-B isoform X1 [K08770]
  UBE2O (103250646): (E3-independent) E2 ubiquitin-conjugating enzyme isoform X2 [K10581; EC 2.3.2.24]
  UBE2M (103251139): NEDD8-conjugating enzyme Ubc12 [K10579; EC 2.3.2.34]
  HUWE1 (103251244): E3 ubiquitin-protein ligase HUWE1 [K10592; EC 2.3.2.26]
  BIRC3 (103251545): baculoviral IAP repeat-containing protein 3 [K16060]
  103251546: baculoviral IAP repeat-containing protein 2 [K16060]
  CDC16 (103251762): cell division cycle protein 16 homolog [K03353]
  UBA52 (103251854): ubiquitin-60S ribosomal protein L40 isoform X1 [K02927]
  SKP2 (103251986): S-phase kinase-associated protein 2 [K03875]
  BTRC (103252024): F-box/WD repeat-containing protein 1A isoform X1 [K03362]
  UBE4A (103252227): ubiquitin conjugation factor E4 A isoform X1 [K10596; EC 2.3.2.27]
  UBE2Q2 (103252257): ubiquitin-conjugating enzyme E2 Q2 isoform X1 [K10582; EC 2.3.2.23]
  KEAP1 (103252292): kelch-like ECH-associated protein 1 [K10456]
  PML (103252591): protein PML [K10054; EC 2.3.2.-]
  ANAPC2 (103252620): anaphase-promoting complex subunit 2 [K03349]
  UBE2J1 (103252738): ubiquitin-conjugating enzyme E2 J1 [K10578; EC 2.3.2.23]
  UBE2H (103252766): ubiquitin-conjugating enzyme E2 H isoform X2 [K10576; EC 2.3.2.23]
  CDC27 (103252910): cell division cycle protein 27 homolog isoform X1 [K03350]
  103253038: ubiquitin-conjugating enzyme E2 D2 [K06689; EC 2.3.2.23]
  103255197: ubiquitin-conjugating enzyme E2 N [K10580; EC 2.3.2.23]
  UBE2D3 (103255528): ubiquitin-conjugating enzyme E2 D3 isoform X3 [K06689; EC 2.3.2.23]
  FBXO4 (103256030): F-box only protein 4 isoform X1 [K10291]
  WWP1 (103257175): NEDD4-like E3 ubiquitin-protein ligase WWP1 isoform X2 [K05633; EC 2.3.2.26]
  COP1 (103257507): E3 ubiquitin-protein ligase RFWD2 isoform X2 [K10143; EC 2.3.2.27]
  CUL5 (103257612): cullin-5 [K10612]
  ANAPC5 (103257765): anaphase-promoting complex subunit 5 [K03352]
  FANCL (103258413): E3 ubiquitin-protein ligase FANCL [K10606; EC 2.3.2.27]
  AIRE (103258754): autoimmune regulator [K10603]
  UBE2E1 (103258768): ubiquitin-conjugating enzyme E2 E1 isoform X1 [K20217; EC 2.3.2.23]
  103258771: ubiquitin-conjugating enzyme E2 E1 [K20217; EC 2.3.2.23]
  NHLRC1 (103258867): E3 ubiquitin-protein ligase NHLRC1 [K10602; EC 2.3.2.27]
  UBE2E3 (103259344): ubiquitin-conjugating enzyme E2 E3 [K20217; EC 2.3.2.23]
  DET1 (103259527): DET1 homolog isoform X1 [K10571]
  UBE2D4 (103259599): ubiquitin-conjugating enzyme E2 D4 isoform X1 [K06689; EC 2.3.2.23]
  CDC26 (103259672): anaphase-promoting complex subunit CDC26 isoform X1 [K03359]
  CUL1 (103259717): cullin-1 isoform X1 [K03347]
  UBR5 (103259743): E3 ubiquitin-protein ligase UBR5 [K10593; EC 2.3.2.26]
  UBE2F (103260086): NEDD8-conjugating enzyme UBE2F isoform X1 [K10687; EC 2.3.2.34]
  UBE2L6 (103260108): ubiquitin/ISG15-conjugating enzyme E2 L6 [K04553; EC 2.3.2.23]
  UBE2C (103260277): ubiquitin-conjugating enzyme E2 C isoform X1 [K06688; EC 2.3.2.23]
  MGRN1 (103260376): E3 ubiquitin-protein ligase MGRN1 isoform X1 [K10604; EC 2.3.2.27]
  SYVN1 (103260397): E3 ubiquitin-protein ligase synoviolin [K10601; EC 2.3.2.27]
  CDC20 (103260444): cell division cycle protein 20 homolog [K03363]
  RBX1 (103260489): E3 ubiquitin-protein ligase RBX1 isoform X2 [K03868; EC 2.3.2.32]
  CUL2 (103260577): cullin-2 [K03870]
  HERC1 (103260903): probable E3 ubiquitin-protein ligase HERC1 isoform X2 [K10594; EC 2.3.2.26]
  DDB2 (103261208): DNA damage-binding protein 2 isoform X1 [K10140]
  CBLB (103261288): E3 ubiquitin-protein ligase CBL-B isoform X1 [K22517; EC 2.3.2.27]
  CDC23 (103261704): cell division cycle protein 23 homolog [K03355]
  ANAPC4 (103261855): anaphase-promoting complex subunit 4 isoform X1 [K03351]
  CUL3 (103262278): cullin-3 [K03869]
  PIAS2 (103262405): E3 SUMO-protein ligase PIAS2 isoform X1 [K16063; EC 2.3.2.-]
  FBXW7 (103262550): F-box/WD repeat-containing protein 7 isoform X2 [K10260]
  ANAPC11 (103262775): anaphase-promoting complex subunit 11 isoform X2 [K03358]
  UBE2U (103262855): ubiquitin-conjugating enzyme E2 U [K10584; EC 2.3.2.23]
  TRAF6 (103263671): TNF receptor-associated factor 6 [K03175; EC 2.3.2.27]
  UBE2G2 (103263898): ubiquitin-conjugating enzyme E2 G2 isoform X1 [K04555; EC 2.3.2.23]
  UBE2D1 (103264024): ubiquitin-conjugating enzyme E2 D1 isoform X1 [K06689; EC 2.3.2.23]
  BIRC6 (103264237): baculoviral IAP repeat-containing protein 6 [K10586; EC 2.3.2.23]
  PIAS1 (103264244): E3 SUMO-protein ligase PIAS1 [K04706; EC 2.3.2.-]
  ERCC8 (103264418): DNA excision repair protein ERCC-8 isoform X2 [K10570]
  HERC4 (103264606): probable E3 ubiquitin-protein ligase HERC4 isoform X1 [K10615; EC 2.3.2.26]
  UBE2Z (103264737): ubiquitin-conjugating enzyme E2 Z [K10585; EC 2.3.2.23]
  UBB (103264907): polyubiquitin-B [K08770]
  NEDD4 (103265389): E3 ubiquitin-protein ligase NEDD4 isoform X1 [K10591; EC 2.3.2.26]
  TRIP12 (103265428): E3 ubiquitin-protein ligase TRIP12 isoform X3 [K10590; EC 2.3.2.26]
  PPIL2 (103265440): peptidyl-prolyl cis-trans isomerase-like 2 [K10598; EC 5.2.1.8]
  UBA7 (103265518): ubiquitin-like modifier-activating enzyme 7 [K10698; EC 6.2.1.45]
  ELOB (103265603): elongin-B [K03873]
  RHOBTB2 (103265913): rho-related BTB domain-containing protein 2 [K07868]
  103265984: ubiquitin-conjugating enzyme E2 A-like isoform X1 [K10573; EC 2.3.2.23]
  103266633: ubiquitin-conjugating enzyme E2 N-like [K10580; EC 2.3.2.23]
  RHOBTB1 (103267342): rho-related BTB domain-containing protein 1 isoform X1 [K07868]
  UBA3 (103267438): NEDD8-activating enzyme E1 catalytic subunit [K10686; EC 6.2.1.64]
  NEDD4L (103267614): E3 ubiquitin-protein ligase NEDD4-like isoform X3 [K13305; EC 2.3.2.26]
  CUL4A (103267647): cullin-4A [K10609]
  BRCA1 (103267879): breast cancer type 1 susceptibility protein [K10605; EC 2.3.2.27]
  FBXW11 (103268136): F-box/WD repeat-containing protein 11 isoform X2 [K03362]
  UBE2B (103268310): ubiquitin-conjugating enzyme E2 B isoform X2 [K10574; EC 2.3.2.23]
  SKP1 (103268314): S-phase kinase-associated protein 1 isoform X2 [K03094]
  PIAS3 (103268445): E3 SUMO-protein ligase PIAS3 [K16064; EC 2.3.2.-]
  ANAPC15 (103268498): anaphase-promoting complex subunit 15 isoform X1 [K25228]
  CUL7 (103268543): cullin-7 isoform X1 [K10613]
  UBE2S (103268549): ubiquitin-conjugating enzyme E2 S [K10583; EC 2.3.2.23]
  103268591: ubiquitin-conjugating enzyme E2 C-like isoform X1 [K06688; EC 2.3.2.23]
  RNF7 (103268593): RING-box protein 2 isoform X1 [K10611]
  103268772: fizzy-related protein homolog [K03364]
  KLHL13 (103269011): kelch-like protein 13 isoform X3 [K10447]
  UBE2L3 (103269146): ubiquitin-conjugating enzyme E2 L3 isoform X1 [K04552; EC 2.3.2.23]
  SMURF2 (103269587): E3 ubiquitin-protein ligase SMURF2 [K04678; EC 2.3.2.26]
  RPS27A (103269634): ubiquitin-40S ribosomal protein S27a [K02977]
  UBE3C (103269711): ubiquitin-protein ligase E3C isoform X5 [K10589; EC 2.3.2.26]
  UBA2 (103269858): SUMO-activating enzyme subunit 2 [K10685; EC 6.2.1.45]
  SIAH1 (103269958): E3 ubiquitin-protein ligase SIAH1 isoform X1 [K04506; EC 2.3.2.27]
  ITCH (103270082): E3 ubiquitin-protein ligase Itchy homolog isoform X1 [K05632; EC 2.3.2.26]
  CBL (103270724): E3 ubiquitin-protein ligase CBL [K04707; EC 2.3.2.27]
  TRIM37 (103270761): E3 ubiquitin-protein ligase TRIM37 isoform X1 [K10608; EC 2.3.2.27]
  MID1 (103270861): E3 ubiquitin-protein ligase Midline-1 [K08285; EC 2.3.2.27]
  UBE4B (103271171): ubiquitin conjugation factor E4 B isoform X3 [K10597; EC 2.3.2.27]
  ANAPC13 (103271229): anaphase-promoting complex subunit 13 [K12456]
  RCHY1 (103271577): RING finger and CHY zinc finger domain-containing protein 1 isoform X1 [K10144; EC 2.3.2.27]
  UBE3A (103271596): ubiquitin-protein ligase E3A isoform X2 [K10587; EC 2.3.2.26]
  UBA1 (103271776): ubiquitin-like modifier-activating enzyme 1 isoform X2 [K03178; EC 6.2.1.45]
  103271993: ubiquitin-conjugating enzyme E2 D2-like [K06689; EC 2.3.2.23]
  WWP2 (103272536): NEDD4-like E3 ubiquitin-protein ligase WWP2 isoform X1 [K05630; EC 2.3.2.26]
  UBE2I (103272835): SUMO-conjugating enzyme UBC9 [K10577]
  CBLC (103272866): E3 ubiquitin-protein ligase CBL-C [K22518; EC 2.3.2.27]
  SOCS3 (103272928): suppressor of cytokine signaling 3 [K04696]
  TRIM32 (103273038): E3 ubiquitin-protein ligase TRIM32 [K10607; EC 2.3.2.27]
  103273074: S-phase kinase-associated protein 1-like [K03094]
  103273297: E3 ubiquitin-protein ligase XIAP [K04725; EC 2.3.2.27]
  ELOC (103273345): elongin-C isoform X2 [K03872]
  UBE2W (103273350): ubiquitin-conjugating enzyme E2 W [K10688; EC 2.3.2.23, 2.3.2.25]
  UBA6 (103273703): ubiquitin-like modifier-activating enzyme 6 [K10699; EC 6.2.1.45]
  ANAPC7 (103273726): anaphase-promoting complex subunit 7 [K03354]
  103274018: ubiquitin-60S ribosomal protein L40-like isoform X1 [K02927]
  ANAPC10 (103274043): anaphase-promoting complex subunit 10 isoform X2 [K03357]
  103274160: kelch-like protein 9 [K10447]
  103274643: E3 ubiquitin-protein ligase HERC2 [K10595; EC 2.3.2.26]
  UBE3B (103275015): ubiquitin-protein ligase E3B isoform X1 [K10588; EC 2.3.2.26]
  ANAPC16 (103275086): anaphase-promoting complex subunit 16 [K25229]
  CUL4B (103275212): cullin-4B isoform X1 [K10609]
  SMURF1 (103275496): E3 ubiquitin-protein ligase SMURF1 [K04678; EC 2.3.2.26]
  UBE2A (103276205): ubiquitin-conjugating enzyme E2 A isoform X1 [K10573; EC 2.3.2.23]
  103277138: ubiquitin-conjugating enzyme E2 N [K10580; EC 2.3.2.23]
  MAP3K1 (103277203): mitogen-activated protein kinase kinase kinase 1 [K04416; EC 2.7.11.25]
  BIRC7 (103277406): baculoviral IAP repeat-containing protein 7 [K16061]
  110594692: ubiquitin-like [K02927]
  110596262: ubiquitin-40S ribosomal protein S27a-like [K02977]

Related pathways
  Proteasome
